MapMan bin: Vesicle trafficking > ER export trafficking > Coat protein II (COPII) coatomer machinery > coat protein recruiting > small GTPase (Sar1)
Species: Trifolium pratense
Database: MapMan bin assignment (PLAZA 5.0)
Identifier: 22.1.1.2.1
Parent bin: Vesicle trafficking > ER export trafficking > Coat protein II (COPII) coatomer machinery > coat protein recruiting

Genes assigned to this bin (3):
- TPR.G1607
- TPR.G3977
- TPR.G5782
